NAD(+) biosynthesis in Metabacillus lacus

Class: Cofactor biosynthesis. Proteins placed by automatic annotation (unreviewed entries).

Sub-pathway: iminoaspartate from L-aspartate (oxidase route)
Step 1 of 1: L-aspartate oxidase (EC 1.4.3.16). Genes: nadB (GJU40_04365, A0A7X2LXK8)
  L-aspartate + O2 = iminosuccinate + H2O2 [RHEA:25876]

Sub-pathway: nicotinate D-ribonucleotide from nicotinate
Step 1 of 1: nicotinate phosphoribosyltransferase (EC 6.3.4.21). Genes: GJU40_15570 (A0A7X2J175)
  5-phospho-alpha-D-ribose 1-diphosphate + nicotinate + ATP + H2O = nicotinate beta-D-ribonucleotide + ADP + phosphate + diphosphate [RHEA:36163]
Step 1 of 1: nicotinate phosphoribosyltransferase (EC 6.3.4.21); nicotinate-nucleotide diphosphorylase (carboxylating) (EC 2.4.2.19). Genes: GJU40_11220 (A0A7X2IZW6)
  5-phospho-alpha-D-ribose 1-diphosphate + nicotinate + ATP + H2O = nicotinate beta-D-ribonucleotide + ADP + phosphate + diphosphate [RHEA:36163]
  nicotinate beta-D-ribonucleotide + CO2 + diphosphate = quinolinate + 5-phospho-alpha-D-ribose 1-diphosphate + 2 H(+) [RHEA:12733]

Sub-pathway: quinolinate from iminoaspartate
Step 1 of 1: quinolinate synthase (EC 2.5.1.72). Genes: nadA (GJU40_04355, A0A7X2LZ80)
  iminosuccinate + dihydroxyacetone phosphate = quinolinate + phosphate + 2 H2O + H(+) [RHEA:25888]

Sub-pathway: nicotinate D-ribonucleotide from quinolinate
Step 1 of 1: nicotinate-nucleotide diphosphorylase (carboxylating) (EC 2.4.2.19). Genes: nadC (GJU40_04360, A0A7X2LWE8)
  nicotinate beta-D-ribonucleotide + CO2 + diphosphate = quinolinate + 5-phospho-alpha-D-ribose 1-diphosphate + 2 H(+) [RHEA:12733]

Sub-pathway: deamido-NAD(+) from nicotinate D-ribonucleotide
Step 1 of 1: nicotinate-nucleotide adenylyltransferase (EC 2.7.7.18). Genes: nadD (GJU40_04015, A0A7X2IY94)
  nicotinate beta-D-ribonucleotide + ATP + H(+) = deamido-NAD(+) + diphosphate [RHEA:22860]

Sub-pathway: NAD(+) from deamido-NAD(+) (ammonia route)
Step 1 of 1: NAD(+) synthase (EC 6.3.1.5). Genes: nadE (GJU40_04345, A0A7X2IX21)
  deamido-NAD(+) + NH4(+) + ATP = AMP + diphosphate + NAD(+) + H(+) [RHEA:21188]
